Organism: Lapidilactobacillus dextrinicus DSM 20335. Proteins placed by automatic annotation (unreviewed entries).

Sub-pathway: L-cysteine from L-serine
Step 1 of 2: serine O-acetyltransferase (EC 2.3.1.30). Genes: FC84_GL001205 (A0A0R2BG54)
  L-serine + acetyl-CoA = O-acetyl-L-serine + CoA [RHEA:24560]
Step 2 of 2: cysteine synthase (EC 2.5.1.47). Genes: FC84_GL001204 (A0A0R2BQM0)
  O-acetyl-L-serine + hydrogen sulfide = L-cysteine + acetate [RHEA:14829]

Pathway: L-cysteine biosynthesis (amino-acid biosynthesis) in Lapidilactobacillus dextrinicus DSM 20335.
